Phytohormone action > auxin > perception and signal transduction > transcriptional co-repressor (TPL/TPR)
Marchantia polymorpha, MapMan bin assignment (MapMan store resource 538)

Identifier: 11.2.2.3
Parent bin: Phytohormone action > auxin > perception and signal transduction

Genes assigned to this bin (1):
- mapoly0051s0078
